Clusters of the STRING functional association network
Organism: Cajanus cajan
Each line gives the genes, then the name.

KK1_042720, KK1_042466, KK1_042013, KK1_040789, KK1_040585, KK1_038807, KK1_037362, KK1_035134, KK1_032988, KK1_032905, KK1_030809, KK1_029839, KK1_027621, KK1_025012, KK1_000330, KK1_004338, KK1_016364, KK1_018887, KK1_019070, KK1_019504, KK1_011871, KK1_013148, KK1_009434, KK1_009590, KK1_010547, KK1_010971, KK1_007303, KK1_007853, KK1_020078 -> Mixed, incl. AT-hook motif nuclear-localized protein, and PB1 domain
KK1_042720, KK1_042466, KK1_042013, KK1_040585, KK1_038807, KK1_037362, KK1_035134, KK1_032988, KK1_030809, KK1_027621, KK1_000330, KK1_004338, KK1_016364, KK1_018887, KK1_019504, KK1_011871, KK1_009434, KK1_009590, KK1_007303 -> Mixed, incl. AT-hook motif nuclear-localized protein, and PB1 domain
KK1_042720, KK1_042466, KK1_042013, KK1_040585, KK1_038807, KK1_035134, KK1_032988, KK1_030809, KK1_000330, KK1_016364, KK1_018887, KK1_009434 -> Mixed, incl. AT-hook motif nuclear-localized protein, and Regulation of steroid biosynthetic process
KK1_042720, KK1_042466, KK1_035134, KK1_032988, KK1_030809, KK1_000330 -> Mixed, incl. Cystatin, and SPX domain-containing protein
KK1_037362, KK1_004338, KK1_011871, KK1_009590, KK1_007303 -> AT-hook motif nuclear-localized protein, and Basic helix-loop-helix leucine zipper transcription factor
KK1_040789, KK1_032905, KK1_029839, KK1_025012, KK1_010971 -> Mixed, incl. Uncharacterised conserved protein UCP030333, DNA/RNA-binding Alba-related, and Transcription factor ILR3-like
KK1_046848, KK1_045380, KK1_002033, KK1_009298, KK1_007648 -> Mixed, incl. Wax synthase, and Ctr copper transporter
KK1_048039, KK1_027753, KK1_019594, KK1_009236, KK1_021012, KK1_050254 -> Germin, and RNA stabilization
KK1_046739, KK1_045451, KK1_033444, KK1_032790, KK1_026038, KK1_025712, KK1_025460, KK1_025169, KK1_000067, KK1_000804, KK1_022848, KK1_017122, KK1_017369, KK1_019575, KK1_021701, KK1_021804, KK1_004723, KK1_007306, KK1_020626, KK1_049752 -> Mixed, incl. ProlycopenC2 and GRAM domain-containing protein At1g03370/At5g50170-like, and Ion transport protein
KK1_046739, KK1_026038, KK1_025460, KK1_025169, KK1_000067, KK1_000804, KK1_022848, KK1_017369, KK1_021701, KK1_020626 -> Mixed, incl. ProlycopenC2 and GRAM domain-containing protein At1g03370/At5g50170-like, and Ion transport protein
KK1_046739, KK1_025169, KK1_017369, KK1_021701, KK1_020626 -> Mixed, incl. ProlycopenC2 and GRAM domain-containing protein At1g03370/At5g50170-like, and Protein of unknown function DUF3537
KK1_033444, KK1_032790, KK1_025712, KK1_019575, KK1_021804, KK1_007306 -> Mixed, incl. Protein CELLULOSE SYNTHASE INTERACTIVE 1/2/3, and NPH3 domain
KK1_025404, KK1_000780, KK1_022953, KK1_008867, KK1_020794 -> Nucleoplasmin-like domain, and Glucan endo-1,3-beta-D-glucosidase activity
KK1_002572, KK1_017491, MLO-17, KK1_008973, KK1_009328 -> Mixed, incl. Transcription factor BIM1/2/3, and Stem-specific protein TSJT1-like
KK1_047988, KK1_046640, KK1_040813, KK1_039696, KK1_038506, KK1_033900, KK1_029184, KK1_028406, KK1_027079, KK1_025950, KK1_025444, KK1_024265, KK1_002010, KK1_016841, KK1_011664, KK1_011666, KK1_012959, KK1_013333, KK1_023845, KK1_009347, KK1_006859, KK1_007222, KK1_007671, KK1_008278, KK1_047223 -> Mixed, incl. HAUS complex, and RBM42, RNA recognition motif
KK1_047988, KK1_046640, KK1_039696, KK1_027079, KK1_002010, KK1_016841, KK1_012959, KK1_013333, KK1_023845, KK1_009347, KK1_008278, KK1_047223 -> Mixed, incl. Coiled-coil domain-containing protein SCD2-like, and Chk1/Chk2(Cds1) mediated inactivation of Cyclin B:Cdk1 complex
KK1_049309, KK1_041560, KK1_041387, KK1_037905, KK1_037227, KK1_035393, KK1_034193, KK1_033919, KK1_033381, KK1_028836, KK1_028835, KK1_028554, KK1_028181, KK1_026655, KK1_026656, KK1_025242, KK1_001525, KK1_001526, KK1_003157, KK1_003060, KK1_004134, KK1_004444, KK1_013775, KK1_023027, KK1_023562, KK1_017779, KK1_019229, KK1_019320, KK1_019388, KK1_011398, KK1_011393, KK1_011419, KK1_011392, KK1_013044, KK1_023823, KK1_024230, KK1_022293, KK1_022441, KK1_009046, KK1_009412, KK1_009722, KK1_011093, KK1_004981, KK1_004977, KK1_005458, KK1_005921, KK1_006395, KK1_006686, KK1_007400, KK1_007403, KK1_007852, KK1_007964, KK1_019903, KK1_020381, KK1_020517, KK1_050283, KK1_050051, KK1_050282, KK1_050173 -> Mixed, incl. Enzyme-directed rRNA pseudouridine synthesis, and Alpha/beta knot methyltransferases
KK1_047988, KK1_046640, KK1_027079, KK1_013333, KK1_008278 -> Mixed, incl. Coiled-coil domain-containing protein SCD2-like, and Sterile alpha motif.
KK1_039696, KK1_012959, KK1_023845, KK1_009347, KK1_047223 -> Mixed, incl. Autophagy-related protein 16, and Coiled-coil domain-containing protein SCD2-like
KK1_040813, KK1_033900, KK1_025444, KK1_024265, KK1_011664, KK1_011666, KK1_006859 -> HAUS complex, and RBM42, RNA recognition motif
KK1_049309, KK1_041387, KK1_037227, KK1_034193, KK1_033381, KK1_028554, KK1_026655, KK1_026656, KK1_004444, KK1_013775, KK1_023027, KK1_019320, KK1_019388, KK1_011419, KK1_013044, KK1_023823, KK1_009412, KK1_009722, KK1_011093, KK1_007400, KK1_007403, KK1_007852, KK1_019903, KK1_020381, KK1_020517, KK1_050283, KK1_050051, KK1_050282 -> Mixed, incl. Enzyme-directed rRNA pseudouridine synthesis, and SpoU rRNA Methylase family
KK1_043912, KK1_043907, KK1_040544, KK1_037573, KK1_036534, KK1_035902, KK1_031531, KK1_030361, KK1_030048, KK1_029963, KK1_026807, KK1_026261, KK1_024484, KK1_004536, KK1_014339, KK1_023039, KK1_016054, KK1_016342, KK1_017802, KK1_019253, KK1_012549, KK1_012578, KK1_022666, KK1_009629, KK1_006269, KK1_007843, KK1_020233 -> Mixed, incl. Glycosyltransferase BC10-like, and Galactosyltransferase
KK1_043912, KK1_043907, KK1_037573, KK1_035902, KK1_031531, KK1_030361, KK1_030048, KK1_026261, KK1_024484, KK1_004536, KK1_014339, KK1_023039, KK1_016054, KK1_016342, KK1_017802, KK1_019253, KK1_012549, KK1_012578, KK1_022666, KK1_009629, KK1_007843, KK1_020233 -> Mixed, incl. Glycosyltransferase BC10-like, and Domain of unknown function DUF4094
KK1_043912, KK1_043907, KK1_037573, KK1_031531, KK1_030361, KK1_030048, KK1_026261, KK1_024484, KK1_004536, KK1_014339, KK1_016054, KK1_016342, KK1_017802, KK1_019253, KK1_012578, KK1_007843, KK1_020233 -> Mixed, incl. Glycosyltransferase BC10-like, and Glycosyltransferase-like KOBITO 1
KK1_043912, KK1_043907, KK1_037573, KK1_031531, KK1_030361, KK1_026261, KK1_014339, KK1_016342, KK1_012578, KK1_007843 -> Mixed, incl. Glycosyltransferase-like KOBITO 1, and Glycosyltransferase BC10-like
KK1_043912, KK1_031531, KK1_030361, KK1_014339, KK1_012578 -> Mixed, incl. Glycosyltransferase-like KOBITO 1, and beta-1,3-galactosyltransferase activity
KK1_030048, KK1_024484, KK1_004536, KK1_016054, KK1_017802, KK1_019253, KK1_020233 -> Mixed, incl. Domain of unknown function DUF4094, and PTBPH1/PTBPH2, RNA recognition motif 2
KK1_049309, KK1_041387, KK1_037227, KK1_033381, KK1_028554, KK1_026655, KK1_004444, KK1_019388, KK1_011419, KK1_013044, KK1_023823, KK1_009722, KK1_011093, KK1_007400, KK1_019903, KK1_020381, KK1_020517, KK1_050283, KK1_050051, KK1_050282 -> Mixed, incl. Enzyme-directed rRNA pseudouridine synthesis, and GTP-binding protein, ribosome biogenesis, YsxC
KK1_040544, KK1_036534, KK1_029963, KK1_026807, KK1_006269 -> Galactosyltransferase, and Phosphatidylethanolamine binding
KK1_042458, KK1_030280, KK1_027852, KK1_004540, KK1_017323, KK1_019924 -> Mixed, incl. GPCR-chaperone, and AKT phosphorylates targets in the cytosol
KK1_045999, KK1_044985, KK1_044898, KK1_044831, KK1_043645, KK1_042565, KK1_041884, KK1_041343, KK1_040899, KK1_040397, KK1_040119, KK1_039631, KK1_039212, MLO-4, KK1_036699, MLO-7, KK1_033626, KK1_031717, KK1_030796, KK1_029194, KK1_028821, KK1_027495, KK1_026255, KK1_025972, KK1_025041, KK1_001568, KK1_001717, KK1_001932, KK1_003220, KK1_014906, KK1_023194, KK1_016082, KK1_017553, KK1_018207, KK1_013633, KK1_023941, KK1_021764, KK1_009075, KK1_009343, KK1_010194, KK1_010577, KK1_005000, KK1_005798, KK1_007317, KK1_007397, KK1_008127, KK1_008241, KK1_021264, KK1_049653 -> Mixed, incl. O-acetyltransferase activity, and LOB domain-containing protein
KK1_045999, KK1_044985, KK1_044898, KK1_043645, KK1_042565, KK1_041884, KK1_041343, KK1_040119, KK1_039631, KK1_039212, MLO-4, KK1_036699, MLO-7, KK1_033626, KK1_031717, KK1_030796, KK1_029194, KK1_028821, KK1_027495, KK1_025972, KK1_025041, KK1_001568, KK1_001717, KK1_001932, KK1_003220, KK1_014906, KK1_023194, KK1_017553, KK1_018207, KK1_013633, KK1_023941, KK1_021764, KK1_009075, KK1_010194, KK1_010577, KK1_005000, KK1_005798, KK1_007397, KK1_008127, KK1_008241, KK1_021264, KK1_049653 -> Mostly uncharacterized, incl. PMR5 N terminal Domain, and LOB domain-containing protein
KK1_042565, KK1_040119, KK1_039212, MLO-4, MLO-7, KK1_033626, KK1_031717, KK1_029194, KK1_027495, KK1_025972, KK1_001568, KK1_001717, KK1_003220, KK1_023194, KK1_017553, KK1_018207, KK1_023941, KK1_021764, KK1_010577, KK1_005798, KK1_007397, KK1_008127, KK1_008241, KK1_049653 -> Mostly uncharacterized, incl. Lytic transglycolase, and Organ growth
KK1_042565, KK1_039212, MLO-4, MLO-7, KK1_033626, KK1_031717, KK1_027495, KK1_025972, KK1_001568, KK1_003220, KK1_018207, KK1_021764, KK1_010577, KK1_005798, KK1_007397, KK1_008127, KK1_049653 -> Mixed, incl. Organ growth, and Calmodulin-binding
MLO-7, KK1_033626, KK1_027495, KK1_001568, KK1_018207, KK1_021764, KK1_010577, KK1_005798, KK1_007397, KK1_008127, KK1_049653 -> Mixed, incl. Organ growth, and Lytic transglycolase
KK1_037227, KK1_033381, KK1_026655, KK1_004444, KK1_019388, KK1_011419, KK1_013044, KK1_023823, KK1_009722, KK1_011093, KK1_007400, KK1_019903, KK1_020381, KK1_020517, KK1_050283 -> Mixed, incl. GTP-binding protein, ribosome biogenesis, YsxC, and RNA pseudouridylate synthase
KK1_033626, KK1_027495, KK1_001568, KK1_008127, KK1_049653 -> Mixed, incl. Lytic transglycolase, and Organ growth
KK1_040119, KK1_029194, KK1_001717, KK1_023194, KK1_008241 -> Mixed, incl. Protein EMSY-LIKE, plant, and Munc13 homology 1
KK1_045999, KK1_044985, KK1_044898, KK1_043645, KK1_041884, KK1_041343, KK1_039631, KK1_036699, KK1_030796, KK1_028821, KK1_025041, KK1_014906, KK1_013633, KK1_009075, KK1_005000, KK1_021264 -> Mostly uncharacterized, incl. LOB domain-containing protein, and Flowering-promoting factor 1
KK1_044985, KK1_039631, KK1_030796, KK1_028821, KK1_009075, KK1_021264 -> Mixed, incl. Protein of unknown function DUF1191, and Phloem protein 2
